A KEGG organism pathway
Organism: Altererythrobacter epoxidivorans (Prokaryotes > Bacteria > Alphaproteobacteria > Altererythrobacter)
Genes are placed on KEGG's reference pathway by orthology. The organism may not use every step.

Reactions:
  1-Hydroxymethylnaphthalene => 1-Naphthaldehyde. 1-Hydroxymethylnaphthalene + NAD+ <=> 1-Naphthaldehyde + NADH + H+ (R06917, EC 1.1.1.1). Catalysed by S-(hydroxymethyl)glutathione dehydrogenase / alcohol dehydrogenase: AMC99_00421, AMC99_00802.
  (2-Naphthyl)methanol => 2-Naphthaldehyde. (2-Naphthyl)methanol + NAD+ <=> 2-Naphthaldehyde + NADH + H+ (R06927, EC 1.1.1.1). Catalysed by S-(hydroxymethyl)glutathione dehydrogenase / alcohol dehydrogenase: AMC99_00421, AMC99_00802.

This pathway is Naphthalene degradation - Altererythrobacter epoxidivorans.
KEGG pathway aep00626
Class: Metabolism > Xenobiotics biodegradation and metabolism
